A KEGG organism pathway
Organism: Campylobacter avium (Prokaryotes > Bacteria > Campylobacterota > Campylobacter)
The steps and any description are KEGG's general ones. This genome's genes are matched to them by orthology.

[Reactions]
* L-Tyrosine <=> 3-(4-Hydroxyphenyl)pyruvate. L-Tyrosine + 2-Oxoglutarate <=> 3-(4-Hydroxyphenyl)pyruvate + L-Glutamate (R00734, EC 2.6.1.1, 2.6.1.9). Catalysed by aspartate aminotransferase: aspB (CAV_1054); histidinol-phosphate aminotransferase: hisC (CAV_0177), CAV_0303.
* Prephenate => 3-(4-Hydroxyphenyl)pyruvate. Prephenate + NAD+ <=> 3-(4-Hydroxyphenyl)pyruvate + CO2 + NADH + H+ (R01728, EC 1.3.1.12). Catalysed by prephenate dehydrogenase: tyrA (CAV_0136).

The pathway described above: Novobiocin biosynthesis - Campylobacter avium
KEGG pathway cavi00401
Class: Metabolism > Biosynthesis of other secondary metabolites
